Pathway: O-Antigen nucleotide sugar biosynthesis - Enterobacter quasiroggenkampii
KEGG pathway equ00541
Organism: Enterobacter quasiroggenkampii (Prokaryotes > Bacteria > Enterobacteria > Enterobacter)
Genes are placed on KEGG's reference pathway by orthology. The organism may not use every step.
Class: Metabolism > Glycan biosynthesis and metabolism

Und-P-alpha-L-Ara4N biosynthesis, UDP-Glc => UDP-L-Ara4FN => Und-P-alpha-L-Ara4N (module M00761, complete in this genome)
1) UDP-glucose => UDP-glucuronate. UDP-glucose + H2O + 2 NAD+ <=> UDP-glucuronate + 2 NADH + 2 H+ (R00286, EC 1.1.1.22). Catalysed by UDPglucose 6-dehydrogenase: ugd (OM418_14230).
2) UDP-glucuronate => UDP-L-Ara4O. UDP-glucuronate + NAD+ <=> UDP-L-Ara4O + CO2 + NADH + H+ (R07658, EC 1.1.1.305). Catalysed by UDP-4-amino-4-deoxy-L-arabinose formyltransferase / UDP-glucuronic acid dehydrogenase (UDP-4-keto-hexauronic acid decarboxylating): arnA (OM418_20885).
3) UDP-L-Ara4O => UDP-L-Ara4N. UDP-L-Ara4O + L-Glutamate <=> UDP-L-Ara4N + 2-Oxoglutarate (R07659, EC 2.6.1.87). Catalysed by UDP-4-amino-4-deoxy-L-arabinose-oxoglutarate aminotransferase: arnB (OM418_20895).
4) UDP-L-Ara4N => UDP-L-Ara4FN. 10-Formyltetrahydrofolate + UDP-L-Ara4N <=> Tetrahydrofolate + UDP-L-Ara4FN (R07660, EC 2.1.2.13). Catalysed by UDP-4-amino-4-deoxy-L-arabinose formyltransferase / UDP-glucuronic acid dehydrogenase (UDP-4-keto-hexauronic acid decarboxylating): arnA.
5) UDP-L-Ara4FN => Undecaprenyl phosphate alpha-L-Ara4FN. UDP-L-Ara4FN + di-trans,poly-cis-Undecaprenyl phosphate <=> Undecaprenyl phosphate alpha-L-Ara4FN + UDP (R07661, EC 2.4.2.53). Catalysed by undecaprenyl-phosphate 4-deoxy-4-formamido-L-arabinose transferase: arnC (OM418_20890).
6) Undecaprenyl phosphate alpha-L-Ara4FN => Undecaprenyl phosphate alpha-L-Ara4N. Undecaprenyl phosphate alpha-L-Ara4FN + H2O <=> Undecaprenyl phosphate alpha-L-Ara4N + Formate (R07662, EC 3.5.1.-). Catalysed by undecaprenyl phosphate-alpha-L-ara4FN deformylase: arnD (OM418_20880).

ADP-LDmanHep biosynthesis, sedoheptulose-7P => ADP-LDmanHep (module M00064, complete in this genome)
1) Sedoheptulose 7-phosphate <=> D-glycero-beta-D-manno-Heptose 7-phosphate (R05645, EC 5.3.1.28). Catalysed by D-sedoheptulose 7-phosphate isomerase: lpcA (OM418_04235).
2) D-glycero-beta-D-manno-Heptose 7-phosphate => D-glycero-beta-D-manno-Heptose 1,7-bisphosphate. ATP + D-glycero-beta-D-manno-Heptose 7-phosphate <=> ADP + D-glycero-beta-D-manno-Heptose 1,7-bisphosphate (R05646, EC 2.7.1.167). Catalysed by D-beta-D-heptose 7-phosphate kinase / D-beta-D-heptose 1-phosphate adenosyltransferase: hldE (OM418_18880).
3) D-glycero-beta-D-manno-Heptose 1,7-bisphosphate => D-glycero-beta-D-manno-Heptose 1-phosphate. D-glycero-beta-D-manno-Heptose 1,7-bisphosphate + H2O <=> D-glycero-beta-D-manno-Heptose 1-phosphate + Orthophosphate (R05647, EC 3.1.3.82). Catalysed by D-glycero-D-manno-heptose 1,7-bisphosphate phosphatase: gmhB (OM418_04100).
4) D-glycero-beta-D-manno-Heptose 1-phosphate => ADP-D-glycero-beta-D-manno-heptose. ATP + D-glycero-beta-D-manno-Heptose 1-phosphate <=> Diphosphate + ADP-D-glycero-beta-D-manno-heptose (R05644, EC 2.7.7.70). Catalysed by D-beta-D-heptose 7-phosphate kinase / D-beta-D-heptose 1-phosphate adenosyltransferase: hldE.
5) ADP-D-glycero-beta-D-manno-heptose <=> ADP-L-glycero-beta-D-manno-heptose (R05176, EC 5.1.3.20). Catalysed by ADP-L-glycero-D-manno-heptose 6-epimerase: rfaD (OM418_00535).

CMP-KDO biosynthesis, ribulose-5P => CMP-KDO (module M00063, complete in this genome)
1) D-Ribulose 5-phosphate <=> D-Arabinose 5-phosphate. D-Arabinose 5-phosphate <=> D-Ribulose 5-phosphate (R01530, EC 5.3.1.13). Catalysed by arabinose-5-phosphate isomerase: kdsD (OM418_19755).
2) D-Arabinose 5-phosphate => 3-Deoxy-D-manno-octulosonate 8-phosphate. 3-Deoxy-D-manno-octulosonate 8-phosphate + Orthophosphate <=> Phosphoenolpyruvate + D-Arabinose 5-phosphate + H2O (R03254, EC 2.5.1.55). Catalysed by 2-dehydro-3-deoxyphosphooctonate aldolase (KDO 8-P synthase): kdsA (OM418_12690).
3) 3-Deoxy-D-manno-octulosonate 8-phosphate => 3-Deoxy-D-manno-octulosonate. 3-Deoxy-D-manno-octulosonate 8-phosphate + H2O <=> 3-Deoxy-D-manno-octulosonate + Orthophosphate (R03350, EC 3.1.3.45). Catalysed by 3-deoxy-D-manno-octulosonate 8-phosphate phosphatase (KDO 8-P phosphatase): kdsC (OM418_19760).
4) 3-Deoxy-D-manno-octulosonate => CMP-3-deoxy-D-manno-octulosonate. CTP + 3-Deoxy-D-manno-octulosonate <=> Diphosphate + CMP-3-deoxy-D-manno-octulosonate (R03351, EC 2.7.7.38). Catalysed by 3-deoxy-manno-octulosonate cytidylyltransferase (CMP-KDO synthetase): kdsB (OM418_07305).

dTDP-L-Rha biosynthesis, Glc-1P => dTDP-L-Rha (module M00793, complete in this genome)
1) D-Glucose 1-phosphate => dTDP-glucose. dTTP + D-Glucose 1-phosphate <=> Diphosphate + dTDP-glucose (R02328, EC 2.7.7.24). Catalysed by glucose-1-phosphate thymidylyltransferase: rfbA (OM418_14285).
2) dTDP-glucose => dTDP-4-oxo-6-deoxy-D-glucose. dTDP-glucose <=> dTDP-4-oxo-6-deoxy-D-glucose + H2O (R06513, EC 4.2.1.46). Catalysed by dTDP-glucose 4,6-dehydratase: rfbB (OM418_14290).
3) dTDP-4-oxo-6-deoxy-D-glucose <=> dTDP-4-dehydro-beta-L-rhamnose (R06514, EC 5.1.3.13). Catalysed by dTDP-4-dehydrorhamnose 3,5-epimerase: rfbC (OM418_14275).
4) dTDP-4-dehydro-beta-L-rhamnose => dTDP-L-rhamnose. dTDP-L-rhamnose + NADP+ <=> dTDP-4-dehydro-beta-L-rhamnose + NADPH + H+ (R02777, EC 1.1.1.133). Catalysed by dTDP-4-dehydrorhamnose reductase: rfbD (OM418_14280).

dTDP-D-Fuc4NAc biosynthesis, Glc-1P => dTDP-D-Fuc4NAc (module M01025, complete in this genome)
1) D-Glucose 1-phosphate => dTDP-glucose. Reaction R02328 (rfbA), as in step 1 of module M00793.
2) dTDP-glucose => dTDP-4-oxo-6-deoxy-D-glucose. Reaction R06513 (rfbB), as in step 2 of module M00793.
3) dTDP-4-oxo-6-deoxy-D-glucose => dTDP-4-amino-4,6-dideoxy-D-galactose. dTDP-4-amino-4,6-dideoxy-D-galactose + 2-Oxoglutarate <=> dTDP-4-oxo-6-deoxy-D-glucose + L-Glutamate (R04438, EC 2.6.1.59). Catalysed by dTDP-4-amino-4,6-dideoxygalactose transaminase: rffA (OM418_21445).
4) dTDP-4-amino-4,6-dideoxy-D-galactose => dTDP-4-acetamido-4,6-dideoxy-alpha-D-galactose. Acetyl-CoA + dTDP-4-amino-4,6-dideoxy-D-galactose <=> CoA + dTDP-4-acetamido-4,6-dideoxy-alpha-D-galactose (R10142, EC 2.3.1.210). Catalysed by dTDP-4-amino-4,6-dideoxy-D-galactose acyltransferase: rffC (OM418_21450).

GDP-L-Fuc biosynthesis, GDP-Man => GDP-L-Fuc (module M01016, complete in this genome)
1) GDP-mannose => GDP-4-dehydro-6-deoxy-D-mannose. GDP-mannose <=> GDP-4-dehydro-6-deoxy-D-mannose + H2O (R00888, EC 4.2.1.47). Catalysed by GDPmannose 4,6-dehydratase: gmd (OM418_14350).
2) GDP-4-dehydro-6-deoxy-D-mannose => GDP-L-fucose. GDP-L-fucose + NADP+ <=> GDP-4-dehydro-6-deoxy-D-mannose + NADPH + H+ (R05692, EC 1.1.1.271). Catalysed by GDP-L-fucose synthase: OM418_14345.

UDP-ManNAcA biosynthesis, UDP-GlcNAc => UDP-ManNAcA (module M01014, complete in this genome)
1) UDP-N-acetyl-alpha-D-glucosamine <=> UDP-N-acetyl-D-mannosamine (R00420, EC 5.1.3.14). Catalysed by UDP-N-acetylglucosamine 2-epimerase (non-hydrolysing): wecB (OM418_14245), wecB (OM418_21460).
2) UDP-N-acetyl-D-mannosamine => UDP-N-acetyl-D-mannosaminouronate. UDP-N-acetyl-D-mannosamine + 2 NAD+ + H2O <=> UDP-N-acetyl-D-mannosaminouronate + 2 NADH + 2 H+ (R03317, EC 1.1.1.336). Catalysed by UDP-N-acetyl-D-mannosaminuronic acid dehydrogenase: wecC (OM418_21455).

GDP-DDmanHep biosynthesis, sedoheptulose-7P => GDP-DDmanHep (module M01028, partly present)
1) Sedoheptulose 7-phosphate <=> D-glycero-alpha-D-manno-Heptose 7-phosphate (R09769, EC 5.3.1.28). Catalysed by D-sedoheptulose 7-phosphate isomerase: lpcA.
2) D-glycero-alpha-D-manno-Heptose 7-phosphate => D-glycero-alpha-D-manno-Heptose 1,7-bisphosphate. Reaction R09770. No gene is listed for this step.
3) D-glycero-alpha-D-manno-Heptose 1,7-bisphosphate => D-glycero-alpha-D-manno-Heptose 1-phosphate. D-glycero-alpha-D-manno-Heptose 1,7-bisphosphate + H2O <=> D-glycero-alpha-D-manno-Heptose 1-phosphate + Orthophosphate (R09771, EC 3.1.3.83). Catalysed by D-glycero-D-manno-heptose 1,7-bisphosphate phosphatase: gmhB.
4) D-glycero-alpha-D-manno-Heptose 1-phosphate => GDP-D-glycero-alpha-D-manno-heptose. Reaction R09772. No gene is listed for this step.

Further reactions
D-Mannose 1-phosphate <=> GDP-mannose. GTP + D-Mannose 1-phosphate <=> Diphosphate + GDP-mannose (R00885, EC 2.7.7.13). Catalysed by mannose-1-phosphate guanylyltransferase: cpsB (OM418_14330).
D-Glucose 1-phosphate <=> UDP-glucose. UTP + D-Glucose 1-phosphate <=> Diphosphate + UDP-glucose (R00289, EC 2.7.7.9). Catalysed by UTP--glucose-1-phosphate uridylyltransferase: galU (OM418_12545), galF (OM418_14295).
N-Acetyl-alpha-D-glucosamine 1-phosphate => UDP-N-acetyl-alpha-D-glucosamine. UTP + N-Acetyl-alpha-D-glucosamine 1-phosphate <=> Diphosphate + UDP-N-acetyl-alpha-D-glucosamine (R00416, EC 2.7.7.23). Catalysed by bifunctional UDP-N-acetylglucosamine pyrophosphorylase / glucosamine-1-phosphate N-acetyltransferase: glmU (OM418_22195).

Modules complete in this genome
CMP-KDO biosynthesis, ribulose-5P => CMP-KDO (M00063)
ADP-LDmanHep biosynthesis, sedoheptulose-7P => ADP-LDmanHep (M00064)
Und-P-alpha-L-Ara4N biosynthesis, UDP-Glc => UDP-L-Ara4FN => Und-P-alpha-L-Ara4N (M00761)
dTDP-L-Rha biosynthesis, Glc-1P => dTDP-L-Rha (M00793)
GDP-L-Fuc biosynthesis, GDP-Man => GDP-L-Fuc (M01016)
UDP-ManNAcA biosynthesis, UDP-GlcNAc => UDP-ManNAcA (M01014)
dTDP-D-Fuc4NAc biosynthesis, Glc-1P => dTDP-D-Fuc4NAc (M01025)
